Organism: Sulfitobacter delicatus. Proteins placed by automatic annotation (unreviewed entries).

Sub-pathway: N(2)-acetyl-L-ornithine from L-glutamate
Step 1 of 4: amino-acid N-acetyltransferase (EC 2.3.1.1); glutamate N-acetyltransferase (EC 2.3.1.35). Genes: argJ (SAMN04489759_101470, A0A1G7ISA4)
  L-glutamate + acetyl-CoA = N-acetyl-L-glutamate + CoA + H(+) [RHEA:24292]
  N(2)-acetyl-L-ornithine + L-glutamate = N-acetyl-L-glutamate + L-ornithine [RHEA:15349]
Step 2 of 4: acetylglutamate kinase (EC 2.7.2.8). Genes: argB (SAMN04489759_10933, A0A1G7VCW6)
  N-acetyl-L-glutamate + ATP = N-acetyl-L-glutamyl 5-phosphate + ADP [RHEA:14629]
Step 3 of 4: N-acetyl-gamma-glutamyl-phosphate reductase (EC 1.2.1.38). Genes: argC (SAMN04489759_10420, A0A1G7QCC7)
  N-acetyl-L-glutamate 5-semialdehyde + phosphate + NADP(+) = N-acetyl-L-glutamyl 5-phosphate + NADPH + H(+) [RHEA:21588]
Step 4 of 4: acetylornithine transaminase (EC 2.6.1.11). Genes: argD (SAMN04489759_107144, A0A1G7U400)
  N(2)-acetyl-L-ornithine + 2-oxoglutarate = N-acetyl-L-glutamate 5-semialdehyde + L-glutamate [RHEA:18049]

Sub-pathway: carbamoyl phosphate from bicarbonate
Step 1 of 1: carbamoyl-phosphate synthase (glutamine-hydrolyzing) (EC 6.3.5.5). Genes: carA (SAMN04489759_102231, A0A1G7L824)
  hydrogencarbonate + L-glutamine + 2 ATP + H2O = carbamoyl phosphate + L-glutamate + 2 ADP + phosphate + 2 H(+) [RHEA:18633]
  L-glutamine + H2O = L-glutamate + NH4(+) [RHEA:15889]
Step 1 of 1: carbamoyl-phosphate synthase (glutamine-hydrolyzing) (EC 6.3.5.5); carbamoyl-phosphate synthase (ammonia) (EC 6.3.4.16). Genes: carB (SAMN04489759_102602, A0A1G7MM06)
  hydrogencarbonate + L-glutamine + 2 ATP + H2O = carbamoyl phosphate + L-glutamate + 2 ADP + phosphate + 2 H(+) [RHEA:18633]
  hydrogencarbonate + NH4(+) + 2 ATP = carbamoyl phosphate + 2 ADP + phosphate + 2 H(+) [RHEA:18029]

Sub-pathway: L-arginine from L-ornithine and carbamoyl phosphate
Step 2 of 3: argininosuccinate synthase (EC 6.3.4.5). Genes: argG (SAMN04489759_101502, A0A1G7IWW8)
  L-citrulline + L-aspartate + ATP = 2-(N(omega)-L-arginino)succinate + AMP + diphosphate + H(+) [RHEA:10932]
Step 3 of 3: argininosuccinate lyase (EC 4.3.2.1). Genes: argH (SAMN04489759_10863, A0A1G7UQF5)
  2-(N(omega)-L-arginino)succinate = fumarate + L-arginine [RHEA:24020]

Pathway: L-arginine biosynthesis (amino-acid biosynthesis) in Sulfitobacter delicatus.
